A KEGG organism pathway
Organism: Candidatus Solibacter usitatus (Prokaryotes > Bacteria > Acidobacteriota > Solibacter)
The steps and any description are KEGG's general ones. This genome's genes are matched to them by orthology.

## Reactions
  Long-chain acyl-CoA + Primary alcohol => Wax ester. Long-chain acyl-CoA + Long-chain alcohol <=> CoA + Wax ester (R13459, EC 2.3.1.75). Catalysed by wax synthase / diacylglycerol O-acyltransferase: Acid_1785.
  Long-chain acyl-CoA => Long-chain alcohol. Long-chain acyl-CoA + 2 NADPH + 2 H+ <=> Long-chain alcohol + 2 NADP+ + CoA (R10104, EC 1.2.1.84). Catalysed by alcohol-forming fatty acyl-CoA reductase: Acid_5728.

Name of this pathway: Cutin, suberine and wax biosynthesis - Candidatus Solibacter usitatus
KEGG pathway sus00073
Class: Metabolism > Lipid metabolism
